Organism: Fragaria vesca
Source: MapMan bin assignment (PLAZA 5.0)

Polyprenol reductase (2):
FvH4_2g10640, FvH4_2g10631

Dehydro-dolichyl diphosphate synthase (1):
FvH4_3g38480

Cis-prenyltransferase (1):
FvH4_2g08440

Kinase (1):
FvH4_1g24650

MapMan bin: Protein modification > glycosylation > N-linked glycosylation > dolichol-phosphate biosynthesis
Identifier: 18.1.1.1
Parent bin: Protein modification > glycosylation > N-linked glycosylation
Child terms with annotated genes: Protein modification > glycosylation > N-linked glycosylation > dolichol-phosphate biosynthesis > polyprenol reductase (PPRD) (2); Protein modification > glycosylation > N-linked glycosylation > dolichol-phosphate biosynthesis > dehydro-dolichyl diphosphate synthase (DPS) (1); Protein modification > glycosylation > N-linked glycosylation > dolichol-phosphate biosynthesis > cis-prenyltransferase (LEW1) (1); Protein modification > glycosylation > N-linked glycosylation > dolichol-phosphate biosynthesis > dolichol kinase (DOK) (1)
